Organism: Zea mays Ki3
Source: MaizeGDB_E2P2_Ki3 E2P2 pathway table (computationally predicted pathway/genome database)

Steps:
1. gibberellin A12 + a reduced [NADPH-hemoprotein reductase] + dioxygen => gibberellin A53 + an oxidized [NADPH-hemoprotein reductase] + H2O (EC 1.14.14)
   no enzyme is linked to this step in the database
2. gibberellin A53 + 2-oxoglutarate + dioxygen => gibberellin44 (open lactone form) + CO2 + succinate (EC 1.14.11)
   no enzyme is linked to this step in the database
3. gibberellin44 (open lactone form) + 2-oxoglutarate + dioxygen => H2O + gibberellin A19 + succinate + CO2 (EC 1.14.11.12)
   enzyme: gibberellin-44 dioxygenase, encoded by Zm00029ab066790, Zm00029ab120460, Zm00029ab150780, Zm00029ab226520, Zm00029ab381690
4. gibberellin A19 + 2-oxoglutarate + dioxygen => H+ + gibberellin A20 + 2 CO2 + succinate (EC 1.14.11)
   no enzyme is linked to this step in the database
5. gibberellin A20 + 2-oxoglutarate + dioxygen => gibberellin A1 + succinate + CO2 (EC 1.14.11.15)
   enzyme: gibberellin 3beta-dioxygenase, encoded by Zm00029ab081460, Zm00029ab125920, Zm00029ab296650
6. gibberellin A19 + 2-oxoglutarate + dioxygen => H+ + gibberellin A17 + succinate + CO2 (EC 1.14.11)
   no enzyme is linked to this step in the database
   follows step 3
7. H+ + gibberellin44 (open lactone form) + 2-oxoglutarate + dioxygen => gibberellin A38 + succinate + CO2 + H2O (EC 1.14.11)
   no enzyme is linked to this step in the database
   follows step 2

Genes (8): Zm00029ab066790, Zm00029ab120460, Zm00029ab150780, Zm00029ab226520, Zm00029ab381690, Zm00029ab081460, Zm00029ab125920, Zm00029ab296650

Pathway name: gibberellin biosynthesis III (early C-13 hydroxylation)

Identifier: PWY-5035
Pathway class: Gibberellin biosynthesis
Linked pathways: gibberellin A12 -> gibberellin A12 biosynthesis
Evidence in the reference record: experimental

Summary (from the reference record of this pathway):
General Information: At the time of this review, 136 fully characterized gibberellins (starting with GA1 [PMID 5638147]) have been identified in more than a hundred vascular plant species, seven bacteria and seven fungi [PMID 11986764]. Of these gibberellins only a few have biological activity. Many of the GAs identified early in the history of the discovery of these hormones are the ones which possess the highest biological activity. These include GA1, GA3, GA4, GA5, GA6 and GA7. GA1 is the most active GA for stem elongation in Zea mays and Pisum sativum, while GA4 is the most active GA in Cucurbitaceae and in Arabidopsis thaliana. GA3 (gibberellic acid), on the other hand, has been identified in more than 40 plants and is the major GA in the fungus Gibberella fujikuroi. GA3 is used commercially to promote seed germination, stem elongation and fruit growth. In Lolium, GA5 and GA6 have been shown to enhance flowering, whilst GA1 and GA4 enhanced stem elongation [PMID 12475622]. Gibberellins are diterpenes which, in higher plants, are synthesized in the plastids from glyceraldehyde-3-phosphate and pyruvate via the isopentenyl diphosphate (IPP). They all have either 19 or 20 carbon units grouped into either four or five ring systems (see C20 skeleton and C19 skeleton, respectively). The fifth ring is a lactone ring. GAs containing a tetracyclic ent-gibberellane structure (C20 skeleton) are called C20-GAs, whereas GAs containing a pentacyclic 20-nor-ent-gibberellane structure (C19 skeleton) are called C19-GAs. C20-GAs do not usually have biological activity but can be metabolized to active C19-GAs (note that not all C19-GAs are bioactive). Gibberellins are believed to be synthesized in young tissues of the shoot and also the developing seed. It is uncertain whether young root tissues also produce gibberellins. There is also some evidence that leaves may be the source of some biosynthesis.Active gibberellins show many physiological effects, each depending on the type of gibberellin present as well as the species of plant. Some of the physiological processes stimulated by gibberellins are: i) stimulation of stem elongation by stimulating cell division and elongation, ii) stimulation of bolting/flowering in response to long days, iii) interruption of seed dormancy in plants requiring stratification or light to induce germination, iv) stimulation of enzyme production (α-amylases) in germinating cereal grains for mobilization of seed reserves, v) induction of maleness in dioecious flowers (sex expression), vi) parthenocarpic (seedless) fruit development, and vii) delay of senescence in leaves and citrus fruits. Certain commercial chemicals which are used to stunt growth do so in part because they block the synthesis of gibberellins. Some of these chemicals are phosphon D, amo-1618, cycocel, ancymidol and paclobutrazol (more inhibitors of GA biosynthesis can be found in ). During active growth, the plant will maintain gibberellin homeostasis by metabolizing most gibberellins by rapid hydroxylation to inactive conjugates. Active gibberellin A3 is degraded much slower which helps to explain the symptoms observed in the disease bakanae caused by the rice pathogen Gibberella fujikuroi. This pathogen produces large amounts of GA3 which it secretes. Inactive conjugates might be stored or translocated via the phloem and xylem before their release (activation) at the proper time and in the proper tissue. This Pathway: GA12, the first true gibberellin is synthesized in plastids (see gibberellin A12 biosynthesis). It is then further oxidized in the cytosol to a wide range of gibberellins. Depending on the sequence of hydroxylation at the 3β- and 13-positions, parallel pathways branch from GA12 to the C19-GAs, the number and prevalence of these branch pathways varying from species to species. The presence of the early 13-hydroxylation branch pathway, a pathway originating from GA12 via GA53 and leading to the hydroxylated C19 GA1 has been demonstrated in many species including maize, rice, pea and Arabidopsis thaliana [PMID 10557253, 11117879, 9154988, 7630935]. Enzymes: The reactions of this pathway are catalyzed by 2-oxoglutarate-dependent dioxygenases. The first step of this pathway is performed by a gibberellin 13-hydroxylase which to date has not been identified in any of the plant species studied. This elusive enzyme allows for the conversion of GA12 to GA53. The following enzyme of this pathway, gibberellin 20-oxidase, catalyzes the removal of C-20, thereby forming the C19-skeleton in GA20. This enzyme performs the sequential oxidation of C-20 to the alcohol and aldehyde, followed by the removal of the C atom through formation of the 4, 10-lactone ring. The alcohol intermediate (GA44) must be in its open lactone form (free alcohol) to be catalyzed by the enzyme. It is however extracted from plants in its closed δ-lactone form (GIBBERELLIN-44) which is no longer oxidized by GA20-oxidases. Although it is not certain whether this form occurs naturally in planta or is an artifact of the extraction procedure, it is interesting to note that spinach cell-free extracts contain an enzyme able to catalyze the conversion of the δ-lactone form to its free alcohol form. Additional oxidation reactions leading to the formation of growth-active GAs such as GA1 are performed by gibberellin 3-oxidases which, depending on the species, are varyingly regiospecific.
